Pathway: Nucleocytoplasmic transport - Kluyveromyces lactis
KEGG pathway kla03013
Organism: Kluyveromyces lactis (Eukaryotes > Fungi > Ascomycetes > Saccharomycetes)
Projected from a reference pathway through KEGG orthologs, so not all of it need apply to this organism.
Class: Genetic Information Processing > Translation

The exchange of molecules between the nucleus and cytoplasm is mediated through nuclear pore complexes (NPCs) embedded in the nuclear envelope. The NPC is composed of highly conserved, distinct structural modules: the inner pore ring, the cytoplasmic and nuclear rings as well as the cytoplasmic filaments and the nuclear basket. Nuclear transport receptors (e.g. importins and exportins) mediate translocation of cargos through the NPC. Cargo proteins harbouring a nuclear export signal (NES) bind to exportins and Ran-GTP to form an export complex in the nucleoplasm. Nuclear export of bulk mRNA is provided by the non-karyopherin transport proteins TAP-p15 in a Ran-GTP-independent manner. Several EJC factors are known to function in mRNA export.

Genes:
* KLLA0_C15235g: uncharacterized protein [K18723]
* KLLA0_F15950g: uncharacterized protein [K18655; EC 5.6.2.7]
* KLLA0_E20703g: uncharacterized protein [K14298]
* KLLA0_F26697g: uncharacterized protein [K14297]
* KLLA0_F25036g: uncharacterized protein [K14319]
* KLLA0_E05039g: uncharacterized protein [K10577]
* KLLA0_C12771g: uncharacterized protein [K14303]
* KLLA0_E22463g: uncharacterized protein [K14304]
* KLLA0_C16643g: uncharacterized protein [K14004]
* KLLA0_E09087g: uncharacterized protein [K14301]
* KLLA0_A07909g: uncharacterized protein [K14300]
* KLLA0_E18965g: uncharacterized protein [K18720]
* KLLA0_F06754g: uncharacterized protein [K14299]
* KLLA0_E11793g: uncharacterized protein [K14306]
* KLLA0_F22363g: uncharacterized protein [K14307]
* KLLA0_B11143g: uncharacterized protein [K14308]
* KLLA0_E11771g: uncharacterized protein [K14310]
* KLLA0_E11067g: uncharacterized protein [K14311]
* KLLA0_E20615g: uncharacterized protein [K14312]
* KLLA0_E14191g: uncharacterized protein [K14309]
* KLLA0_F07227g: uncharacterized protein [K18717]
* KLLA0_B01760g: uncharacterized protein [K14315]
* KLLA0_F17369g: uncharacterized protein [K18725]
* KLLA0_F15642g: uncharacterized protein [K18724]
* KLLA0_D05291g: uncharacterized protein [K20724]
* KLLA0_D04202g: uncharacterized protein [K20724]
* KLLA0_A00594g: uncharacterized protein [K09291]
* KLLA0_B06138g: uncharacterized protein [K18722]
* KLLA0_C13475g: uncharacterized protein [K18721]
* KLLA0_A08756g: uncharacterized protein [K18718]
* KLLA0_D08580g: uncharacterized protein [K15042]
* KLLA0_B05665g: uncharacterized protein [K14293]
* KLLA0_C04279g: uncharacterized protein [K18752]
* KLLA0_A02321g: uncharacterized protein [K15436]
* KLLA0_E20769g: uncharacterized protein [K20221]
* KLLA0_C14157g: uncharacterized protein [K20222]
* KLLA0_B04202g: uncharacterized protein [K20223]
* KLLA0_C06589g: uncharacterized protein [K20223]
* KLLA0_A00803g: uncharacterized protein [K20224]
* KLLA0_D06633g: uncharacterized protein [K25201]
* KLLA0_E16061g: uncharacterized protein [K14290]
* KLLA0_A00869g: uncharacterized protein [K18423]
* KLLA0_B14036g: uncharacterized protein [K14288]
* KLLA0_F21648g: uncharacterized protein [K14289]
* KLLA0_C05126g: uncharacterized protein [K07936]
* KLLA0_A04499g: uncharacterized protein [K07936]
* KLLA0_B08998g: uncharacterized protein [K03231]
* KLLA0_F17523g: uncharacterized protein [K12882]
* KLLA0_B10472g: uncharacterized protein [K12883]
* KLLA0_A05159g: 60S ribosomal export protein NMD3 [K07562]
* KLLA0_A10659g: uncharacterized protein [K13025; EC 5.6.2.7]
* KLLA0_E02751g: uncharacterized protein [K12881]
* KLLA0_B06435g: uncharacterized protein [K14326; EC 5.6.2.5, 5.6.2.3]
* KLLA0_D13156g: uncharacterized protein [K14327]
* KLLA0_D03718g: uncharacterized protein [K14328]
* KLLA0_C09801g: uncharacterized protein [K14284]
* KLLA0_B02629g: uncharacterized protein [K14543]
* KLLA0_E21935g: uncharacterized protein [K12812; EC 5.6.2.7]
* KLLA0_A11594g: uncharacterized protein [K12879]
* KLLA0_C02849g: uncharacterized protein [K12880]
